MapMan bin: Protein modification > phosphorylation > TKL protein kinase superfamily > LRR-VI protein kinase families > protein kinase (LRR-VI-1)
Species: Zea mays
Database: MapMan bin assignment (PLAZA 5.0)
Identifier: 18.4.1.6.1
Parent bin: Protein modification > phosphorylation > TKL protein kinase superfamily > LRR-VI protein kinase families

Genes assigned to this bin (4):
LOC100191420, LOC100281559, LOC100502154, LOC103631987
